Fatty acid degradation - Ustilaginoidea virens
KEGG pathway uvi00071
Organism: Ustilaginoidea virens (Eukaryotes > Fungi > Ascomycetes > Sordariomycetes)
Projected from a reference pathway through KEGG orthologs, so not all of it need apply to this organism.
Only part of this genome's gene assignments is listed here.
Class: Metabolism > Lipid metabolism

beta-Oxidation (module M00087, partly present)
1. Palmitoyl-CoA => trans-Hexadec-2-enoyl-CoA. Palmitoyl-CoA + FAD <=> trans-Hexadec-2-enoyl-CoA + FADH2 (R01279, EC 1.3.8.7). Catalysed by acyl-CoA dehydrogenase: UV8b_06895 (66067672).
2. trans-Hexadec-2-enoyl-CoA <=> (S)-3-Hydroxyhexadecanoyl-CoA. (S)-3-Hydroxyhexadecanoyl-CoA <=> trans-Hexadec-2-enoyl-CoA + H2O (R04738, EC 4.2.1.17). Catalysed by enoyl-CoA hydratase: UV8b_02862 (66063640).
3. (S)-3-Hydroxyhexadecanoyl-CoA <=> 3-Oxopalmitoyl-CoA. Reaction R04737.
4. 3-Oxopalmitoyl-CoA <=> Tetradecanoyl-CoA + Acetyl-CoA. Tetradecanoyl-CoA + Acetyl-CoA <=> CoA + 3-Oxopalmitoyl-CoA (R03991, EC 2.3.1.16). Catalysed by acetyl-CoA acyltransferase 1: UV8b_00621 (66061399), UV8b_05651 (66066428).
5. Tetradecanoyl-CoA => trans-Tetradec-2-enoyl-CoA. Tetradecanoyl-CoA + FAD <=> trans-Tetradec-2-enoyl-CoA + FADH2 (R03990, EC 1.3.8.7). Catalysed by acyl-CoA dehydrogenase: UV8b_06895.
6. trans-Tetradec-2-enoyl-CoA <=> (S)-3-Hydroxytetradecanoyl-CoA. (S)-3-Hydroxytetradecanoyl-CoA <=> trans-Tetradec-2-enoyl-CoA + H2O (R04740, EC 4.2.1.17). Catalysed by enoyl-CoA hydratase: UV8b_02862.
7. (S)-3-Hydroxytetradecanoyl-CoA <=> 3-Oxotetradecanoyl-CoA. Reaction R04739.
8. 3-Oxotetradecanoyl-CoA <=> Lauroyl-CoA + Acetyl-CoA. Lauroyl-CoA + Acetyl-CoA <=> CoA + 3-Oxotetradecanoyl-CoA (R03858, EC 2.3.1.16). Catalysed by acetyl-CoA acyltransferase 1: UV8b_00621, UV8b_05651.
9. Lauroyl-CoA => 2-trans-Dodecenoyl-CoA. Lauroyl-CoA + FAD <=> 2-trans-Dodecenoyl-CoA + FADH2 (R03857, EC 1.3.8.7). Catalysed by acyl-CoA dehydrogenase: UV8b_06895.
10. 2-trans-Dodecenoyl-CoA <=> (S)-3-Hydroxydodecanoyl-CoA. (S)-3-Hydroxydodecanoyl-CoA <=> 2-trans-Dodecenoyl-CoA + H2O (R04170, EC 4.2.1.17). Catalysed by enoyl-CoA hydratase: UV8b_02862.
11. (S)-3-Hydroxydodecanoyl-CoA <=> 3-Oxododecanoyl-CoA. Reaction R04741.
12. 3-Oxododecanoyl-CoA <=> Decanoyl-CoA + Acetyl-CoA. Decanoyl-CoA + Acetyl-CoA <=> CoA + 3-Oxododecanoyl-CoA (R04742, EC 2.3.1.16). Catalysed by acetyl-CoA acyltransferase 1: UV8b_00621, UV8b_05651.
13. Decanoyl-CoA => trans-Dec-2-enoyl-CoA. Decanoyl-CoA + FAD <=> trans-Dec-2-enoyl-CoA + FADH2 (R04754, EC 1.3.8.7). Catalysed by acyl-CoA dehydrogenase: UV8b_06895.
14. trans-Dec-2-enoyl-CoA <=> (S)-Hydroxydecanoyl-CoA. (S)-Hydroxydecanoyl-CoA <=> trans-Dec-2-enoyl-CoA + H2O (R04744, EC 4.2.1.17). Catalysed by enoyl-CoA hydratase: UV8b_02862.
15. (S)-Hydroxydecanoyl-CoA <=> 3-Oxodecanoyl-CoA. Reaction R04743.
16. 3-Oxodecanoyl-CoA <=> Octanoyl-CoA + Acetyl-CoA. Octanoyl-CoA + Acetyl-CoA <=> CoA + 3-Oxodecanoyl-CoA (R03778, EC 2.3.1.16). Catalysed by acetyl-CoA acyltransferase 1: UV8b_00621, UV8b_05651.
17. Octanoyl-CoA => trans-Oct-2-enoyl-CoA. Octanoyl-CoA + FAD <=> trans-Oct-2-enoyl-CoA + FADH2 (R03777, EC 1.3.8.7). Catalysed by acyl-CoA dehydrogenase: UV8b_06895.
18. trans-Oct-2-enoyl-CoA <=> (S)-3-Hydroxyoctanoyl-CoA. (S)-3-Hydroxyoctanoyl-CoA <=> trans-Oct-2-enoyl-CoA + H2O (R04746, EC 4.2.1.17). Catalysed by enoyl-CoA hydratase: UV8b_02862.
19. (S)-3-Hydroxyoctanoyl-CoA <=> 3-Oxooctanoyl-CoA. Reaction R04745.
20. 3-Oxooctanoyl-CoA <=> Hexanoyl-CoA + Acetyl-CoA. Hexanoyl-CoA + Acetyl-CoA <=> CoA + 3-Oxooctanoyl-CoA (R04747, EC 2.3.1.16). Catalysed by acetyl-CoA acyltransferase 1: UV8b_00621, UV8b_05651.
21. Hexanoyl-CoA => trans-Hex-2-enoyl-CoA. Hexanoyl-CoA + FAD <=> trans-Hex-2-enoyl-CoA + FADH2 (R04751, EC 1.3.8.5, 1.3.8.7). Catalysed by acyl-CoA dehydrogenase: UV8b_06895; short-chain 2-methylacyl-CoA dehydrogenase: UV8b_04474 (66065252).
22. trans-Hex-2-enoyl-CoA <=> (S)-Hydroxyhexanoyl-CoA. (S)-Hydroxyhexanoyl-CoA <=> trans-Hex-2-enoyl-CoA + H2O (R04749, EC 4.2.1.17). Catalysed by enoyl-CoA hydratase: UV8b_02862.
23. (S)-Hydroxyhexanoyl-CoA <=> 3-Oxohexanoyl-CoA. Reaction R04748.
24. 3-Oxohexanoyl-CoA <=> Butanoyl-CoA + Acetyl-CoA. Acetyl-CoA + Butanoyl-CoA <=> CoA + 3-Oxohexanoyl-CoA (R01177, EC 2.3.1.16, 2.3.1.9). Catalysed by acetyl-CoA C-acetyltransferase: UV8b_01715 (66062493), UV8b_04449 (66065227); acetyl-CoA acyltransferase 1: UV8b_00621, UV8b_05651.
25. Butanoyl-CoA => Crotonoyl-CoA. Butanoyl-CoA + FAD <=> FADH2 + Crotonoyl-CoA (R01175, EC 1.3.8.7). Catalysed by acyl-CoA dehydrogenase: UV8b_06895; short-chain 2-methylacyl-CoA dehydrogenase: UV8b_04474.
26. Crotonoyl-CoA <=> (S)-3-Hydroxybutanoyl-CoA. (S)-3-Hydroxybutanoyl-CoA <=> Crotonoyl-CoA + H2O (R03026, EC 4.2.1.17). Catalysed by enoyl-CoA hydratase: UV8b_02862.
27. (S)-3-Hydroxybutanoyl-CoA <=> Acetoacetyl-CoA. Reaction R01975.
28. Acetoacetyl-CoA <=> Acetyl-CoA. 2 Acetyl-CoA <=> CoA + Acetoacetyl-CoA (R00238, EC 2.3.1.16, 2.3.1.9). Catalysed by acetyl-CoA C-acetyltransferase: UV8b_01715, UV8b_04449; acetyl-CoA acyltransferase 1: UV8b_00621, UV8b_05651.

Further reactions
  Hexadecanoic acid <=> Palmitoyl-CoA. ATP + Hexadecanoic acid + CoA <=> AMP + Palmitoyl-CoA + Diphosphate (R01280, EC 6.2.1.3). Catalysed by long-chain-fatty-acid---CoA ligase: UV8b_01311 (66062089), UV8b_07159 (66067936).
  Glutaryl-CoA => Crotonoyl-CoA. Glutaryl-CoA + FAD <=> FADH2 + Crotonoyl-CoA + CO2 (R02487, EC 1.3.8.6). Catalysed by glutaryl-CoA dehydrogenase: UV8b_05109 (66065887).
  Primary alcohol <=> Aldehyde. Primary alcohol + NAD+ <=> Aldehyde + NADH + H+ (R00623, EC 1.1.1.1). Catalysed by S-(hydroxymethyl)glutathione dehydrogenase / alcohol dehydrogenase: UV8b_00364 (66061142).
  Aldehyde <=> Fatty acid. Aldehyde + NAD+ + H2O <=> Fatty acid + NADH + H+ (R00631, EC 1.2.1.3). Catalysed by aldehyde dehydrogenase (NAD+): UV8b_03255 (66064033), UV8b_03576 (66064354), UV8b_06184 (66066961), UV8b_06649 (66067426).

Modules complete in this genome
  beta-Oxidation, acyl-CoA synthesis (M00086)
